Organism: Ananas comosus
Source: MapMan bin assignment (PLAZA 5.0)

Genes assigned to this bin (1):
- LOC109720230 (26S proteasome non-ATPase regulatory subunit 1 homolog A-like)

MapMan bin: Protein homeostasis > ubiquitin-proteasome system > 26S proteasome > 19S regulatory particle > non-ATPase components > regulatory component RPN2
Identifier: 19.2.5.2.2.2
Parent bin: Protein homeostasis > ubiquitin-proteasome system > 26S proteasome > 19S regulatory particle > non-ATPase components
